AGORA2 Lachnospiraceae nov ERR2221278: Nucleotide interconversion
Organism: Lachnospiraceae nov ERR2221278
42 reactions and 37 genes.
Reactions are grouped by the subsystem they have in other AGORA2 strains.

1. Adenylate Kinase (ADK1), EC 2.7.4.3
   AMP + ATP <=> 2 ADP  (cytoplasm)
   Genes: ERR2221278.contigs.RAST.CDS.4279
   Rhea 12976; KEGG R00127; MetaNetX MNXR95450

2. ADPribose Diphosphatase (ADPRDP), EC 3.6.1.13
   ADPribose + H2O => AMP + 2 H+ + alpha-D-Ribose 5-phosphate  (cytoplasm)
   Genes: ERR2221278.contigs.RAST.CDS.3926 or ERR2221278.contigs.RAST.CDS.856
   MetaNetX MNXR95480

3. Adenylosuccinate Synthase (ADSS), EC 6.3.4.4
   L-aspartate + GTP + IMP => N6-(1,2-Dicarboxyethyl)-AMP + GDP + 2 H+ + phosphate  (cytoplasm)
   Genes: ERR2221278.contigs.RAST.CDS.4522
   Rhea 15756; KEGG R01135; MetaNetX MNXR95495

4. 3, 5-Bisphosphate Nucleotidase (BPNT), EC 3.1.3.7, 3.1.3.97
   H2O + adenosine 3,5-bismonophosphate(4-) => AMP + phosphate  (cytoplasm)
   Rhea 10043; KEGG R00188; MetaNetX MNXR96321

5. ATPcytidine 5-Phosphotransferase (CYTDK1), EC 2.7.1.213, 2.7.1.48
   ATP + Cytidine => ADP + CMP + H+  (cytoplasm)
   Genes: ERR2221278.contigs.RAST.CDS.1646 or ERR2221278.contigs.RAST.CDS.3588
   Rhea 24677; KEGG R00513; MetaNetX MNXR97041

6. cytidine kinase (GTP) (CYTDK2), EC 2.7.1.213, 2.7.1.48
   Cytidine + GTP => CMP + GDP + H+  (cytoplasm)
   Genes: ERR2221278.contigs.RAST.CDS.1646 or ERR2221278.contigs.RAST.CDS.3588
   Rhea 28165; KEGG R00517; MetaNetX MNXR97042

7. ITPcytidine 5-phosphotransferase (CYTDK3), EC 2.7.4.14
   Cytidine + ITP(3-) => CMP + H+ + IDP(3-)  (cytoplasm)
   Genes: ERR2221278.contigs.RAST.CDS.3772 or ERR2221278.contigs.RAST.CDS.789 or ERR2221278.contigs.RAST.CDS.2297 or ERR2221278.contigs.RAST.CDS.3455
   MetaNetX MNXR73711

8. Cytidylate Kinase (CMP) (CYTK1), EC 2.7.4.14, 2.7.4.25
   ATP + CMP <=> ADP + CDP  (cytoplasm)
   Genes: ERR2221278.contigs.RAST.CDS.3455 or ERR2221278.contigs.RAST.CDS.2297 or ERR2221278.contigs.RAST.CDS.3772 or ERR2221278.contigs.RAST.CDS.789
   Rhea 11603; KEGG R00512; MetaNetX MNXR97047

9. Nucleoside-Diphosphate Kinase (ATP:CDP) (NDPK3), EC 2.7.4.6
   ATP + CDP <=> ADP + CTP  (cytoplasm)
   Rhea 25240; KEGG R00570; MetaNetX MNXR101936

10. ribonucleoside-triphosphate reductase (CTP) (RNTR3), EC 1.17.4.2
   CTP + Reduced thioredoxin => dCTP + H2O + Oxidized thioredoxin  (cytoplasm)
   Genes: ERR2221278.contigs.RAST.CDS.3862
   KEGG R02022; MetaNetX MNXR104076

11. Ribonucleoside-Diphosphate Reductase (CDP) (RNDR3), EC 1.17.4.1
   CDP + Reduced thioredoxin => dCDP + H2O + Oxidized thioredoxin  (cytoplasm)
   Genes: ERR2221278.contigs.RAST.CDS.3440 or ERR2221278.contigs.RAST.CDS.3441
   KEGG R02024; MetaNetX MNXR104064

12. Cytidylate Kinase (dCMP) (CYTK2), EC 2.7.4.13, 2.7.4.14, 2.7.4.25
   ATP + dCMP <=> ADP + dCDP  (cytoplasm)
   Genes: ERR2221278.contigs.RAST.CDS.789 or ERR2221278.contigs.RAST.CDS.3772 or ERR2221278.contigs.RAST.CDS.2297 or ERR2221278.contigs.RAST.CDS.3455
   Rhea 25097; KEGG R01665; MetaNetX MNXR97053

13. Deoxyguanylate Kinase (dGMP:ATP) (DGK1), EC 2.7.4.12, 2.7.4.13, 2.7.4.8
   ATP + dGMP <=> ADP + dGDP  (cytoplasm)
   Genes: ERR2221278.contigs.RAST.CDS.4818 or ERR2221278.contigs.RAST.CDS.4404
   Rhea 12700; KEGG R02090; MetaNetX MNXR97320

14. Deoxyuridine Phosphorylase (DURIPP), EC 2.4.2.1, 2.4.2.2, 2.4.2.3, 2.4.2.4
   Deoxyuridine + phosphate <=> 2-Deoxy-D-ribose 1-phosphate + uracil  (cytoplasm)
   Genes: ERR2221278.contigs.RAST.CDS.3533 or ERR2221278.contigs.RAST.CDS.3746
   Rhea 22827; KEGG R02484; MetaNetX MNXR97818

15. Guanosine ribohydrolase (GNNUC), EC 3.2.2.1
   Guanosine + H2O => Guanine + D-ribose  (cytoplasm)
   Genes: ERR2221278.contigs.RAST.CDS.3204 or ERR2221278.contigs.RAST.CDS.237 or ERR2221278.contigs.RAST.CDS.1005 or ERR2221278.contigs.RAST.CDS.3337 or ERR2221278.contigs.RAST.CDS.4996 or ERR2221278.contigs.RAST.CDS.2508 or ERR2221278.contigs.RAST.CDS.271
   MetaNetX MNXR69180

16. IMP Dehydrogenase (IMPD), EC 1.1.1.205
   H2O + IMP + NAD+ => H+ + NADH + Xanthosine 5-phosphate  (cytoplasm)
   Genes: ERR2221278.contigs.RAST.CDS.688 or ERR2221278.contigs.RAST.CDS.1383
   Rhea 11711; KEGG R01130; MetaNetX MNXR100830

17. GMP Synthase (GMPS2), EC 6.3.5.2
   ATP + L-glutamine + H2O + Xanthosine 5-phosphate => AMP + L-glutamate + GMP + 2 H+ + Diphosphate  (cytoplasm)
   Genes: ERR2221278.contigs.RAST.CDS.1578
   Rhea 11683; KEGG R01231; MetaNetX MNXR100384

18. Guanylate Kinase (GMP:ATP) (GK1), EC 2.7.4.8
   ATP + GMP <=> ADP + GDP  (cytoplasm)
   Genes: ERR2221278.contigs.RAST.CDS.4404 or ERR2221278.contigs.RAST.CDS.4818
   Rhea 20783; KEGG R00332; MetaNetX MNXR100144

19. guanylate kinase (GMPdATP) (GK2), EC 2.7.4.8
   dATP + GMP <=> dADP + GDP  (cytoplasm)
   Genes: ERR2221278.contigs.RAST.CDS.4818 or ERR2221278.contigs.RAST.CDS.4404
   MetaNetX MNXR69139

20. ATP:AMP Phosphotransferase Ec:2.7.4.11 (r0345)
   ATP + dAMP(2-) <=> ADP + dADP  (cytoplasm)
   Genes: ERR2221278.contigs.RAST.CDS.4279
   MetaNetX MNXR68634

21. Inosine hydrolase (INSH), EC 3.2.2.8
   H2O + Inosine => Hypoxanthine + D-ribose  (cytoplasm)
   Genes: ERR2221278.contigs.RAST.CDS.271 or ERR2221278.contigs.RAST.CDS.2508 or ERR2221278.contigs.RAST.CDS.4996 or ERR2221278.contigs.RAST.CDS.3337 or ERR2221278.contigs.RAST.CDS.1005 or ERR2221278.contigs.RAST.CDS.237 or ERR2221278.contigs.RAST.CDS.3204
   MetaNetX MNXR69281

22. hypoxanthine dehydrogenase (HXAND), EC 1.17.1.4
   H2O + Hypoxanthine + NAD+ => H+ + NADH + Xanthine  (cytoplasm)
   Genes: ERR2221278.contigs.RAST.CDS.2966 or ERR2221278.contigs.RAST.CDS.1704 or ERR2221278.contigs.RAST.CDS.1703 or ERR2221278.contigs.RAST.CDS.2966 or ERR2221278.contigs.RAST.CDS.1702
   Rhea 24673; KEGG R01768; MetaNetX MNXR100747

23. Purine-Nucleoside Phosphorylase (Xanthosine) (PUNP7), EC 2.4.2.-, 2.4.2.1
   phosphate + xanthosine <=> alpha-D-Ribose 1-phosphate + Xanthine  (cytoplasm)
   Genes: ERR2221278.contigs.RAST.CDS.3533
   Rhea 27641; KEGG R02297; MetaNetX MNXR103349

24. Purine-Nucleoside Phosphorylase (Adenosine) (PUNP1), EC 2.4.2.1
   Adenosine + phosphate <=> Adenine + alpha-D-Ribose 1-phosphate  (cytoplasm)
   Genes: ERR2221278.contigs.RAST.CDS.3533
   Rhea 27645; KEGG R01561; MetaNetX MNXR103343

25. adenine deaminase (ADD), EC 3.5.4.2
   Adenine + H2O + H+ => Hypoxanthine + Ammonium  (cytoplasm)
   Genes: ERR2221278.contigs.RAST.CDS.1734 or ERR2221278.contigs.RAST.CDS.3595 or ERR2221278.contigs.RAST.CDS.4704
   Rhea 23691; KEGG R01244; MetaNetX MNXR95443

26. Nucleoside-Diphosphate Kinase (ATP:GDP) (NDPK1), EC 2.7.4.6
   ATP + GDP <=> ADP + GTP  (cytoplasm)
   Rhea 27689; KEGG R00330; MetaNetX MNXR96119

27. Nucleoside-Diphosphate Kinase (ATP:UDP) (NDPK2), EC 2.7.4.6
   ATP + UDP <=> ADP + UTP  (cytoplasm)
   Rhea 25101; KEGG R00156; MetaNetX MNXR101935

28. CTP Synthase (NH3) (CTPS1), EC 6.3.4.2
   ATP + Ammonium + UTP => ADP + CTP + 2 H+ + phosphate  (cytoplasm)
   Genes: ERR2221278.contigs.RAST.CDS.1532
   Rhea 16600; KEGG R00571; MetaNetX MNXR96944

29. UTPcytidine 5-phosphotransferase (CYTDK4), EC 2.7.1.48
   Cytidine + UTP => CMP + H+ + UDP  (cytoplasm)
   Genes: ERR2221278.contigs.RAST.CDS.1646 or ERR2221278.contigs.RAST.CDS.3588
   MetaNetX MNXR73672

30. ribonucleoside-triphosphate reductase (UTP) (RNTR4), EC 1.17.4.2
   Reduced thioredoxin + UTP => dUTP + H2O + Oxidized thioredoxin  (cytoplasm)
   Genes: ERR2221278.contigs.RAST.CDS.3862
   KEGG R02023; MetaNetX MNXR104079

31. Ribonucleoside-Diphosphate Reductase (ADP) (RNDR1), EC 1.17.4.1
   ADP + Reduced thioredoxin => dADP + H2O + Oxidized thioredoxin  (cytoplasm)
   Genes: ERR2221278.contigs.RAST.CDS.3440 or ERR2221278.contigs.RAST.CDS.3441
   KEGG R02017; MetaNetX MNXR104060

32. Ribonucleoside-Diphosphate Reductase (GDP) (RNDR2), EC 1.17.4.1
   GDP + Reduced thioredoxin => dGDP + H2O + Oxidized thioredoxin  (cytoplasm)
   Genes: ERR2221278.contigs.RAST.CDS.3440 or ERR2221278.contigs.RAST.CDS.3441
   KEGG R02019; MetaNetX MNXR104062

33. Ribonucleoside-Diphosphate Reductase (UDP) (RNDR4), EC 1.17.4.1
   Reduced thioredoxin + UDP => dUDP + H2O + Oxidized thioredoxin  (cytoplasm)
   Genes: ERR2221278.contigs.RAST.CDS.3440 or ERR2221278.contigs.RAST.CDS.3441
   KEGG R02018; MetaNetX MNXR104066

34. ribonucleoside-triphosphate reductase (ATP) (RNTR1), EC 1.17.4.2
   ATP + Reduced thioredoxin => dATP + H2O + Oxidized thioredoxin  (cytoplasm)
   Genes: ERR2221278.contigs.RAST.CDS.3862
   KEGG R02014; MetaNetX MNXR104070

35. ribonucleoside-triphosphate reductase (GTP) (RNTR2), EC 1.17.4.2
   GTP + Reduced thioredoxin => dGTP + H2O + Oxidized thioredoxin  (cytoplasm)
   Genes: ERR2221278.contigs.RAST.CDS.3862
   KEGG R02020; MetaNetX MNXR104073

36. Nucleoside triphosphate tripolyhydrolase (NTPTP1), EC 3.1.5.1
   dGTP + H2O => Deoxyguanosine + triphosphate(5-)  (cytoplasm)
   Genes: ERR2221278.contigs.RAST.CDS.3593
   MetaNetX MNXR69563

37. adenylate kinase (Inorganic triphosphate) (ADK2), EC 2.7.4.3
   AMP + triphosphate(5-) <=> ADP + Diphosphate  (cytoplasm)
   Genes: ERR2221278.contigs.RAST.CDS.4279
   MetaNetX MNXR480

38. Thymidylate Synthase (TMDS), EC 2.1.1.45
   dUMP + 5,10-Methylenetetrahydrofolate => 7,8-Dihydrofolate + dTMP  (cytoplasm)
   Genes: ERR2221278.contigs.RAST.CDS.2076
   KEGG R02101; MetaNetX MNXR104889

39. DTMP Kinase (DTMPK), EC 2.7.4.12, 2.7.4.13, 2.7.4.9
   ATP + dTMP => ADP + dTDP  (cytoplasm)
   Rhea 13520; KEGG R02094; MetaNetX MNXR97804

40. Nucleoside-Diphosphate Kinase (ATP:dTDP) (NDPK4), EC 2.7.4.6
   ATP + dTDP <=> ADP + dTTP  (cytoplasm)
   Rhea 27685; KEGG R02093; MetaNetX MNXR101937

41. UMP Kinase (UMPK), EC 2.7.4.14, 2.7.4.22, 2.7.4.4
   ATP + UMP <=> ADP + UDP  (cytoplasm)
   KEGG R00158; MetaNetX MNXR105118

42. Xanthosine hydrolase (XTSNH), EC 3.2.2.8
   H2O + xanthosine => D-ribose + Xanthine  (cytoplasm)
   Genes: ERR2221278.contigs.RAST.CDS.2508 or ERR2221278.contigs.RAST.CDS.271 or ERR2221278.contigs.RAST.CDS.4996 or ERR2221278.contigs.RAST.CDS.3337 or ERR2221278.contigs.RAST.CDS.1005 or ERR2221278.contigs.RAST.CDS.3204 or ERR2221278.contigs.RAST.CDS.237
   MetaNetX MNXR70077